Organism: Punica granatum
Source: MapMan bin assignment (PLAZA 5.0)

Genes assigned to this bin (1):
- PGR142G2008

MapMan bin: Protein biosynthesis > organelle machinery > mitochondrial ribosome > mitochondrial ribosome-associated proteins > ribosome biogenesis GTPase (SIN2)
Identifier: 17.7.1.3.3
Parent bin: Protein biosynthesis > organelle machinery > mitochondrial ribosome > mitochondrial ribosome-associated proteins
